Clusters of the STRING functional association network
Organism: Populus trichocarpa
Each line gives the genes, then the name.

A0A2K1YDN5, A0A2K2AKB3, A0A2K2ANM6, A0A2K2BDH4, B9GXV6_POPTR -> Hydrolysis of LPC, and Patatin-like phospholipase domain containing protein 8-like
A0A2K1XF99, A0A2K1YAY2, A0A2K1ZHQ2, A0A3N7F5S4, A9PH31_POPTR, B9GRM5_POPTR, B9GRN8_POPTR, B9H4C5_POPTR, B9H7S4_POPTR, B9HY64_POPTR, B9I1T1_POPTR, B9IEZ5_POPTR -> Tubby, C-terminal, conserved site, and Oxidative-stress-responsive kinase 1 C-terminal domain
A0A3N7F5S4, A9PH31_POPTR, B9GRM5_POPTR, B9H7S4_POPTR, B9HY64_POPTR, B9IEZ5_POPTR -> Tubby, C-terminal, conserved site, and Oxidative-stress-responsive kinase 1 C-terminal domain
POPTR_T179100, POPTR_T010700, A0A2K1X436, A0A2K1X5U3, A0A2K1XG73, A0A2K1XJU4, A0A2K1XXC4, A0A2K1XZA2, A0A2K1Y5R5, A0A2K1YJ58, A0A2K1YMB9, A0A2K1Z0U2, A0A2K1ZT73, A0A2K1ZT81, A0A2K2ATL3, A0A2K2AUC9, A0A2K2AY33, A0A2K2B613, A0A2K2BVL9, A0A3N7EQD8, A0A3N7FLL6, A0A3N7FTG1, A0A3N7FWF1, POPTR_T098700, A0A3N7HM64, A9PBF2_POPTR, A9PCI5_POPTR, A9PGK7_POPTR, A9PGY1_POPTR, B9GJM5_POPTR, B9GNF8_POPTR, B9H2E9_POPTR, B9H2W6_POPTR, B9H3S0_POPTR, B9H683_POPTR, B9HDZ7_POPTR, B9HED7_POPTR, B9HI70_POPTR, B9HKY9_POPTR, B9HT85_POPTR, B9HY05_POPTR, B9I2Z9_POPTR, B9IA72_POPTR, B9IDY5_POPTR, B9IJ87_POPTR, B9IJW4_POPTR, B9IM70_POPTR, B9MWF5_POPTR, B9N051_POPTR, B9N0R4_POPTR, B9N1J6_POPTR, B9N218_POPTR, B9N4L6_POPTR, B9N7L5_POPTR, U5FGB3_POPTR, U5FIF8_POPTR, U5G7W2_POPTR, U5GF36_POPTR -> Mixed, incl. Regulator of chromosome condensation, RCC1, and Malate transmembrane transport
POPTR_T010700, A0A2K1X436, A0A2K1X5U3, A0A2K1XG73, A0A2K1XJU4, A0A2K1XZA2, A0A2K1Y5R5, A0A2K1YJ58, A0A2K1YMB9, A0A2K1Z0U2, A0A2K1ZT73, A0A2K1ZT81, A0A2K2ATL3, A0A2K2AUC9, A0A2K2AY33, A0A2K2B613, A0A2K2BVL9, A0A3N7EQD8, A0A3N7FLL6, A0A3N7FTG1, A0A3N7FWF1, POPTR_T098700, A0A3N7HM64, A9PBF2_POPTR, A9PCI5_POPTR, A9PGK7_POPTR, A9PGY1_POPTR, B9GJM5_POPTR, B9H2E9_POPTR, B9H2W6_POPTR, B9H3S0_POPTR, B9HDZ7_POPTR, B9HED7_POPTR, B9HI70_POPTR, B9HKY9_POPTR, B9HT85_POPTR, B9HY05_POPTR, B9I2Z9_POPTR, B9IDY5_POPTR, B9IJ87_POPTR, B9IM70_POPTR, B9MWF5_POPTR, B9N051_POPTR, B9N0R4_POPTR, B9N1J6_POPTR, B9N218_POPTR, B9N4L6_POPTR, B9N7L5_POPTR, U5FGB3_POPTR, U5FIF8_POPTR -> Mixed, incl. Regulator of chromosome condensation, RCC1, and Malate transmembrane transport
A0A2K1X5U3, A0A2K1XG73, A0A2K1Y5R5, A0A2K1Z0U2, A0A2K1ZT73, A0A2K1ZT81, A0A2K2ATL3, A0A2K2AY33, A0A2K2B613, A0A2K2BVL9, A0A3N7EQD8, A0A3N7FWF1, POPTR_T098700, A0A3N7HM64, A9PBF2_POPTR, A9PCI5_POPTR, A9PGK7_POPTR, A9PGY1_POPTR, B9GJM5_POPTR, B9H3S0_POPTR, B9HDZ7_POPTR, B9HED7_POPTR, B9I2Z9_POPTR, B9IJ87_POPTR, B9N051_POPTR, B9N218_POPTR, B9N7L5_POPTR, U5FGB3_POPTR, U5FIF8_POPTR -> Mixed, incl. TraB/PryY-like, and ABC transporter A
A0A2K1X5U3, A0A2K1XG73, A0A2K1ZT73, A0A2K1ZT81, A0A2K2ATL3, A0A3N7FWF1, A0A3N7HM64, A9PBF2_POPTR, A9PCI5_POPTR, A9PGK7_POPTR, A9PGY1_POPTR, B9GJM5_POPTR, B9HED7_POPTR, B9I2Z9_POPTR, B9IJ87_POPTR, B9N051_POPTR, B9N7L5_POPTR, U5FIF8_POPTR -> Mixed, incl. TraB/PryY-like, and ABC transporter A
A0A2K1ZT73, A0A2K1ZT81, A0A2K2ATL3, A9PBF2_POPTR, A9PCI5_POPTR, A9PGK7_POPTR, A9PGY1_POPTR, B9GJM5_POPTR, B9IJ87_POPTR, B9N051_POPTR, U5FIF8_POPTR -> Mixed, incl. TraB/PryY-like, and Mitochondrial import receptor subunit TOM6 homologue, plants
A0A2K1ZT81, A9PBF2_POPTR, A9PCI5_POPTR, B9N051_POPTR, U5FIF8_POPTR -> Mitochondrial import receptor subunit TOM6 homologue, plants, and TraB/PryY-like
A0A3N7FMY3, A0A3N7FNG9, A9P9S1_POPTR, B9IFX0_POPTR, U7E1F3_POPTR -> siRNA binding, and Cytokinetic process
A0A2K1X5U3, A0A2K1XG73, A0A3N7FWF1, A0A3N7HM64, B9I2Z9_POPTR, B9N7L5_POPTR -> ABC transporter A, and Regulator of chromosome condensation, RCC1
A0A2K1Y5R5, A0A2K1Z0U2, A0A2K2AY33, A0A2K2B613, A0A2K2BVL9, A0A3N7EQD8, POPTR_T098700, B9H3S0_POPTR, B9HDZ7_POPTR, B9N218_POPTR, U5FGB3_POPTR -> Mixed, incl. Regulator of chromosome condensation (RCC1) repeat, and Xylem development
A0A2K1Y5R5, A0A2K1Z0U2, A0A2K2B613, A0A2K2BVL9, B9H3S0_POPTR, B9N218_POPTR -> Mixed, incl. Regulator of chromosome condensation (RCC1) repeat, and Plant galacturonosyltransferase GAUT
POPTR_T010700, A0A2K1XJU4, A0A2K1XZA2, A0A2K1YJ58, A0A2K1YMB9, A0A2K2AUC9, A0A3N7FLL6, A0A3N7FTG1, B9H2E9_POPTR, B9H2W6_POPTR, B9HKY9_POPTR, B9HT85_POPTR, B9IDY5_POPTR, B9MWF5_POPTR, B9N0R4_POPTR, B9N1J6_POPTR, B9N4L6_POPTR -> Mixed, incl. Enzyme-substrate adaptor activity, and Kelch repeat F-box protein SAGL1-like
POPTR_T010700, A0A2K1XJU4, A0A2K1XZA2, A0A2K1YJ58, A0A2K2AUC9, A0A3N7FTG1, B9H2E9_POPTR, B9HKY9_POPTR, B9MWF5_POPTR, B9N0R4_POPTR, B9N1J6_POPTR, B9N4L6_POPTR -> Mixed, incl. Enzyme-substrate adaptor activity, and VHS domain
POPTR_T010700, A0A2K1XZA2, A0A2K1YJ58, A0A2K2AUC9, B9HKY9_POPTR, B9MWF5_POPTR, B9N1J6_POPTR -> Mixed, incl. VHS domain, and Enzyme-substrate adaptor activity
A0A2K1XJU4, A0A3N7FTG1, B9H2E9_POPTR, B9N0R4_POPTR, B9N4L6_POPTR -> Mixed, incl. Single-stranded DNA helicase activity, and Anther dehiscence
A0A2K1YMB9, A0A3N7FLL6, B9H2W6_POPTR, B9HT85_POPTR, B9IDY5_POPTR -> Mixed, incl. PTBPH1/PTBPH2, RNA recognition motif 1, and Kelch repeat F-box protein SAGL1-like
POPTR_T179100, A0A2K1XXC4, B9GNF8_POPTR, B9H683_POPTR, B9IA72_POPTR, B9IJW4_POPTR, U5G7W2_POPTR, U5GF36_POPTR -> Mixed, incl. Transcription factor BIM1/2/3, and Proline-rich receptor-like protein kinase PERK1-13-like
POPTR_T123400, A0A2K1XC50, A0A2K1YCA7, A0A2K1YCC0, A0A2K1YCC6, A0A2K1YCD6, A0A2K1YUI9, A0A2K1Z4J5, A0A2K1Z8Y9, A0A2K1ZNE5, A0A2K2A5D4, A0A2K2A9K7, A0A2K2BC96, A0A3N7ETS8, POPTR_T122900, POPTR_T123200, POPTR_T122700, A0A3N7FUB9, A0A3N7FUC7, A0A3N7FUU4, A0A3N7FVS2, A0A3N7FVT1, A0A3N7FX83, A0A3N7FXK8, A0A3N7FY13, A0A3N7FY24, A0A3N7GPP3, POPTR_T123300, A0A3N7HM44, A0A3N7HUW7, A9P8N5_POPTR, A9PA31_POPTR, A9PAK3_POPTR, A9PIC7_POPTR, B9GFP0_POPTR, B9GQE4_POPTR, B9H4V7_POPTR, B9HRQ9_POPTR, B9IAB3_POPTR, B9ICG0_POPTR, B9IFE9_POPTR, B9N408_POPTR, U5G913_POPTR -> RHD3/Sey1, and TB2/DP1, HVA22 family
POPTR_T123400, A0A2K1XC50, A0A2K1YCA7, A0A2K1YCC0, A0A2K1YCC6, A0A2K1YCD6, A0A2K1Z4J5, A0A2K1ZNE5, A0A2K2A5D4, A0A2K2A9K7, A0A2K2BC96, A0A3N7ETS8, POPTR_T122900, POPTR_T123200, POPTR_T122700, A0A3N7FUB9, A0A3N7FUC7, A0A3N7FUU4, A0A3N7FVS2, A0A3N7FVT1, A0A3N7FX83, A0A3N7FY13, A0A3N7FY24, A0A3N7GPP3, POPTR_T123300, A0A3N7HM44, A0A3N7HUW7, A9PA31_POPTR, A9PAK3_POPTR, A9PIC7_POPTR, B9GQE4_POPTR, B9H4V7_POPTR, B9HRQ9_POPTR, B9IAB3_POPTR, B9ICG0_POPTR, B9IFE9_POPTR, B9N408_POPTR, U5G913_POPTR -> RHD3/Sey1, and TB2/DP1, HVA22 family
POPTR_T123400, A0A2K1XC50, A0A2K1YCA7, A0A2K1YCC0, A0A2K1YCC6, A0A2K1Z4J5, A0A2K1ZNE5, A0A2K2A5D4, A0A2K2A9K7, A0A2K2BC96, A0A3N7ETS8, POPTR_T122900, A0A3N7FUB9, A0A3N7FUC7, A0A3N7FUU4, A0A3N7FVS2, A0A3N7FVT1, A0A3N7FX83, A0A3N7FY13, A0A3N7FY24, A0A3N7GPP3, POPTR_T123300, A0A3N7HM44, A0A3N7HUW7, A9PA31_POPTR, A9PIC7_POPTR, B9H4V7_POPTR, B9HRQ9_POPTR, B9IAB3_POPTR, B9ICG0_POPTR, B9IFE9_POPTR, B9N408_POPTR, U5G913_POPTR -> TB2/DP1, HVA22 family, and RHD3/Sey1
POPTR_T123400, A0A2K1XC50, A0A2K1YCA7, A0A2K1YCC6, A0A2K1Z4J5, A0A2K1ZNE5, A0A2K2A5D4, A0A2K2A9K7, A0A2K2BC96, A0A3N7ETS8, POPTR_T122900, A0A3N7FUB9, A0A3N7FUU4, A0A3N7FVS2, A0A3N7FX83, A0A3N7FY13, A0A3N7FY24, A0A3N7GPP3, POPTR_T123300, A0A3N7HM44, A0A3N7HUW7, A9PA31_POPTR, A9PIC7_POPTR, B9H4V7_POPTR, B9IAB3_POPTR, B9ICG0_POPTR, B9IFE9_POPTR, U5G913_POPTR -> TB2/DP1, HVA22 family, and RHD3/Sey1
POPTR_T123400, A0A2K1XC50, A0A2K1YCA7, A0A2K1YCC6, A0A2K1ZNE5, A0A2K2A5D4, A0A2K2A9K7, A0A2K2BC96, A0A3N7ETS8, POPTR_T122900, A0A3N7FUB9, A0A3N7FVS2, A0A3N7FY13, A0A3N7FY24, A0A3N7GPP3, A0A3N7HM44, A9PIC7_POPTR, B9H4V7_POPTR, B9IAB3_POPTR, B9IFE9_POPTR, U5G913_POPTR -> TB2/DP1, HVA22 family, and RHD3/Sey1
A0A2K1XC50, A0A2K1ZNE5, A0A2K2A5D4, A0A2K2A9K7, A0A2K2BC96, A0A3N7ETS8, A0A3N7HM44, A9PIC7_POPTR, B9H4V7_POPTR, B9IAB3_POPTR, B9IFE9_POPTR, U5G913_POPTR -> Endoplasmic reticulum tubular network organization, and TB2/DP1, HVA22 family
A0A2K1XC50, A0A2K2A9K7, A0A3N7HM44, A9PIC7_POPTR, B9H4V7_POPTR -> Endoplasmic reticulum tubular network organization, and TB2/DP1, HVA22 family
A0A2K1YCA7, A0A2K1YCC6, POPTR_T122900, A0A3N7FVS2, A0A3N7FY24 -> RHD3/Sey1
A0A2K1Z4J5, A0A3N7FUU4, POPTR_T123300, A0A3N7HUW7, A9PA31_POPTR, B9ICG0_POPTR -> Mixed, incl. U1-like zinc finger, and Sterol transport protein NPC2-like
POPTR_T155500, A0A2K1WUD8, A0A2K1XGQ4, A0A2K1Y2L7, A0A2K1YPF8, A0A2K1Z130, A0A2K1ZJ54, A0A2K2A8R9, A0A2K2A8T4, A0A2K2B971, A0A2K2BS46, A0A2K2CCF0, A0A3N7G288, POPTR_T137000, TINYL9, POPTR_T081400, B9HKW6_POPTR, B9HS74_POPTR, B9HSV9_POPTR, B9HUU6_POPTR, B9HWU0_POPTR, B9IL78_POPTR, B9IPX8_POPTR, B9N6Q3_POPTR, U5GNN6_POPTR -> BT1 family, and Phosphatidylinositol 4-kinase gamma 1-8
POPTR_T155500, A0A2K1WUD8, A0A2K1Y2L7, A0A2K1YPF8, A0A2K1Z130, A0A2K1ZJ54, A0A2K2A8R9, A0A2K2A8T4, A0A2K2B971, A0A2K2CCF0, A0A3N7G288, TINYL9, POPTR_T081400, B9HKW6_POPTR, B9HS74_POPTR, B9HSV9_POPTR, B9HUU6_POPTR, B9IPX8_POPTR, U5GNN6_POPTR -> BT1 family, and Senescence regulator
POPTR_T155500, A0A2K1YPF8, A0A2K1Z130, A0A2K1ZJ54, A0A3N7G288, TINYL9, B9HKW6_POPTR, B9HS74_POPTR, B9HSV9_POPTR, U5GNN6_POPTR -> Mixed, incl. Folate-biopterin transporter, and Senescence regulator
A0A2K1YPF8, A0A2K1Z130, A0A3N7G288, B9HS74_POPTR, B9HSV9_POPTR -> Mixed, incl. Folate-biopterin transporter, and Senescence regulator
A0A2K1Y2L7, A0A2K2B971, A0A2K2CCF0, POPTR_T081400, B9HUU6_POPTR, B9IPX8_POPTR -> BT1 family
A0A2K1XGQ4, A0A2K2BS46, POPTR_T137000, B9HWU0_POPTR, B9IL78_POPTR, B9N6Q3_POPTR -> Phosphatidylinositol 4-kinase gamma 1-8, and BT1 family
A0A2K1X4G3, A0A2K1XY71, A0A2K1XZ85, A0A2K2BCF4, A0A2K2C8C5, B9GI37_POPTR, B9GNC1_POPTR, B9H922_POPTR, B9HI64_POPTR, B9HJD9_POPTR, B9I7T1_POPTR, B9IKM5_POPTR, B9MZV4_POPTR -> Mixed, incl. La protein, xRRM domain, and Nucleologenesis
A0A2K1YM34, A0A2K1Z0G9, A0A2K2AYB6, A0A2K2B2J2, A0A2K2BMY5, A0A2K2BZG7, A0A2K2C1E8, A0A2K2C7N5, A0A3N7EW39, A0A3N7F895, POPTR_T040300, A0A3N7GG09, POPTR_T040400, A0A3N7HC82, GRX1, B9GEJ8_POPTR, B9GN03_POPTR, B9H2L0_POPTR, B9H714_POPTR, B9H9M7_POPTR, B9HI76_POPTR, B9HV26_POPTR, B9I1P0_POPTR, B9I5L4_POPTR, B9IIH4_POPTR, B9MXN3_POPTR, B9N707_POPTR, B9N9U1_POPTR, U5FMC6_POPTR -> Mostly uncharacterized, incl. Negative regulation of cytokinin-activated signaling pathway, and SS18 family
A0A2K2B2J2, A0A2K2BMY5, A0A2K2C7N5, A0A3N7F895, POPTR_T040300, POPTR_T040400, A0A3N7HC82, GRX1, B9H2L0_POPTR, B9HV26_POPTR, B9I1P0_POPTR, B9I5L4_POPTR, B9MXN3_POPTR, B9N707_POPTR, B9N9U1_POPTR, U5FMC6_POPTR -> Mixed, incl. SS18 family, and SGNH hydrolase-type esterase domain
A0A2K2BMY5, GRX1, B9H2L0_POPTR, B9I1P0_POPTR, U5FMC6_POPTR -> SGNH hydrolase-type esterase domain, and E3 ligase, CCCH-type zinc finger
A0A2K1XZ85, A0A2K2BCF4, B9H922_POPTR, B9HI64_POPTR, B9I7T1_POPTR, B9IKM5_POPTR, B9MZV4_POPTR -> Mixed, incl. La protein, xRRM domain, and Nucleologenesis
A0A2K2C7N5, A0A3N7HC82, B9HV26_POPTR, B9MXN3_POPTR, B9N707_POPTR -> Anaerobic respiration, and Transcription factor RADIALIS-like
